Mureine biosynthesis in Thermoplasmatales archaeon BRNA1

Genome GCA_000350305.1 (Thermoplasmatota); 1 of 11 orthologous groups present.

- MurD, UDP-N-acetylmuramoylalanine-D-glutamate ligase (COG0771; EC 6.3.2.9): TALC_01252 (AGI48237.1, 405 aa)
  UDP-N-acetyl-alpha-D-muramoyl-L-alanine + D-glutamate + ATP = UDP-N-acetyl-alpha-D-muramoyl-L-alanyl-D-glutamate + ADP + phosphate + H(+)
Not found in this genome: MurA (COG0766), MurB (COG0812), MurC (COG0773), MurE (COG0769), MurF (COG0770), Rfe (COG0472), MurG (COG0707), MurI (COG0796), DdlA (COG1181), Alr (COG0787)
